Pathway: Alanine, aspartate and glutamate metabolism - Effusibacillus dendaii
KEGG pathway eff00250
Organism: Effusibacillus dendaii (Prokaryotes > Bacteria > Bacilli > Effusibacillus)
Derived from the reference map by orthology, which does not show that the pathway is active here.
Class: Metabolism > Amino acid metabolism

Reactions
L-Glutamate <=> Ammonia + 2-Oxoglutarate. L-Glutamate + NAD+ + H2O <=> 2-Oxoglutarate + Ammonia + NADH + H+ (R00243, EC 1.4.1.2). Catalysed by glutamate dehydrogenase: gudB (skT53_03400).
L-Glutamate <=> Ammonia + 2-Oxoglutarate. L-Glutamate + NADP+ + H2O <=> 2-Oxoglutarate + Ammonia + NADPH + H+ (R00248, EC 1.4.1.13). Catalysed by glutamate synthase (NADPH) large chain: gltS (skT53_03190), skT53_25700; glutamate synthase (NADPH) small chain: gltD (skT53_25710).
L-Glutamine + 2-Oxoglutarate => L-Glutamate. 2 L-Glutamate + NADP+ <=> L-Glutamine + 2-Oxoglutarate + NADPH + H+ (R00114, EC 1.4.1.13). Catalysed by glutamate synthase (NADPH) large chain: gltS, skT53_25700; glutamate synthase (NADPH) small chain: gltD.
L-Glutamate => L-Glutamine. ATP + L-Glutamate + Ammonia <=> ADP + Orthophosphate + L-Glutamine (R00253, EC 6.3.1.2). Catalysed by glutamine synthetase: skT53_07000, skT53_07010, glnA (skT53_07030).
L-Glutamine => Ammonia + L-Glutamate. L-Glutamine + H2O <=> L-Glutamate + Ammonia (R00256, EC 3.5.1.2, 6.3.5.5). Catalysed by carbamoyl-phosphate synthase large subunit: pyrAB (skT53_10240), skT53_28920; carbamoyl-phosphate synthase small subunit: carA_1 (skT53_10250), carA_2 (skT53_28910); phosphoribosylformylglycinamidine synthase subunit PurQ / glutaminase: purQ (skT53_21390).
L-Glutamine => Carbamoyl phosphate. 2 ATP + L-Glutamine + HCO3- + H2O <=> 2 ADP + Orthophosphate + L-Glutamate + Carbamoyl phosphate (R00575, EC 6.3.5.5). Catalysed by carbamoyl-phosphate synthase large subunit: pyrAB, skT53_28920; carbamoyl-phosphate synthase small subunit: carA_1, carA_2.
2-Oxoglutaramate => 2-Oxoglutarate. 2-Oxoglutaramate + H2O <=> 2-Oxoglutarate + Ammonia (R00269, EC 3.5.1.3). Catalysed by omega-amidase: skT53_19080.
L-Glutamine => D-Glucosamine 6-phosphate. L-Glutamine + D-Fructose 6-phosphate <=> L-Glutamate + D-Glucosamine 6-phosphate (R00768, EC 2.6.1.16). Catalysed by glutamine---fructose-6-phosphate transaminase (isomerizing): skT53_22690.
L-Glutamine => 5-Phosphoribosylamine. 5-Phosphoribosylamine + Diphosphate + L-Glutamate <=> L-Glutamine + 5-Phospho-alpha-D-ribose 1-diphosphate + H2O (R01072, EC 2.4.2.14). Catalysed by amidophosphoribosyltransferase: purF (skT53_21370).
(S)-1-Pyrroline-5-carboxylate <=> L-Glutamate. (S)-1-Pyrroline-5-carboxylate + NAD+ + 2 H2O <=> L-Glutamate + NADH + H+ (R00707, EC 1.2.1.88). Catalysed by 1-pyrroline-5-carboxylate dehydrogenase: rocA (skT53_16280).
(S)-1-Pyrroline-5-carboxylate <=> L-Glutamate. (S)-1-Pyrroline-5-carboxylate + NADP+ + 2 H2O <=> L-Glutamate + NADPH + H+ (R00708, EC 1.2.1.88). Catalysed by 1-pyrroline-5-carboxylate dehydrogenase: rocA.
Pyruvate => L-Alanine. L-Alanine + NAD+ + H2O <=> Pyruvate + Ammonia + NADH + H+ (R00396, EC 1.4.1.1). Catalysed by alanine dehydrogenase: ald (skT53_08120).
L-Alanine => Pyruvate. L-Alanine + Glyoxylate <=> Pyruvate + Glycine (R00369, EC 2.6.1.44). Catalysed by alanine-glyoxylate transaminase / serine-glyoxylate transaminase / serine-pyruvate transaminase: skT53_08750.
2-Oxosuccinamate => Oxaloacetate. 2-Oxosuccinamate + H2O <=> Oxaloacetate + Ammonia (R00348, EC 3.5.1.3). Catalysed by omega-amidase: skT53_19080.
L-Aspartate <=> Oxaloacetate. L-Aspartate + 2-Oxoglutarate <=> Oxaloacetate + L-Glutamate (R00355, EC 2.6.1.1). Catalysed by aspartate aminotransferase: skT53_26140.
L-Aspartate => Oxaloacetate. L-Aspartate + H2O + Oxygen <=> Oxaloacetate + Ammonia + Hydrogen peroxide (R00357, EC 1.4.3.16). Catalysed by L-aspartate oxidase: nadB (skT53_13240).
L-Asparagine => L-Aspartate. L-Asparagine + H2O <=> L-Aspartate + Ammonia (R00485, EC 3.5.1.1). Catalysed by L-asparaginase: ansA (skT53_03410).
L-Aspartate => Fumarate. L-Aspartate <=> Fumarate + Ammonia (R00490, EC 4.3.1.1). Catalysed by aspartate ammonia-lyase: skT53_00530.
L-Aspartate <=> L-Asparagine. ATP + L-Aspartate + L-Glutamine + H2O <=> AMP + Diphosphate + L-Asparagine + L-Glutamate (R00578, EC 6.3.5.4). Catalysed by asparagine synthase (glutamine-hydrolysing): asnB (skT53_09530), skT53_14030.
L-Aspartate => N6-(1,2-Dicarboxyethyl)-AMP. GTP + IMP + L-Aspartate <=> GDP + Orthophosphate + N6-(1,2-Dicarboxyethyl)-AMP (R01135, EC 6.3.4.4). Catalysed by adenylosuccinate synthase: purA (skT53_25070).
N6-(1,2-Dicarboxyethyl)-AMP => Fumarate. N6-(1,2-Dicarboxyethyl)-AMP <=> Fumarate + AMP (R01083, EC 4.3.2.2). Catalysed by adenylosuccinate lyase: purB (skT53_21420).
L-Aspartate => N-Carbamoyl-L-aspartate. Carbamoyl phosphate + L-Aspartate <=> Orthophosphate + N-Carbamoyl-L-aspartate (R01397, EC 2.1.3.2). Catalysed by aspartate carbamoyltransferase catalytic subunit: skT53_10270.
L-Aspartate => N-(L-Arginino)succinate. ATP + L-Citrulline + L-Aspartate <=> AMP + Diphosphate + N-(L-Arginino)succinate (R01954, EC 6.3.4.5). Catalysed by argininosuccinate synthase: argG (skT53_28940).
N-(L-Arginino)succinate => Fumarate. N-(L-Arginino)succinate <=> Fumarate + L-Arginine (R01086, EC 4.3.2.1). Catalysed by argininosuccinate lyase: argH (skT53_28950).
